Organism: Rhodobiaceae bacterium SMS8, genome GCA_003330885.1 (Alphaproteobacteria); 2 of 3 orthologous groups of one pathway present.

- SrkA, Homoserine kinase (COG2334; EC 2.7.1.39): RHODOSMS8_00229 (AWY99787.1, 321 aa)
- ThrC, Threonine synthase (COG0498; EC 4.2.3.1): RHODOSMS8_00221 (AWY99779.1, 467 aa)
Not found in this genome: ThrB (COG0083)

Pathway or system: Threonine biosynthesis.
